One subsystem of EMBL GEMs Kribbia dieselivorans NBRC 106261, a genome-scale metabolic model of Kribbia dieselivorans NBRC 106261: 4 reactions and 2 genes.
The model file names no subsystems; reactions are grouped by the subsystem or pathway that their identifiers have in BiGG, VMH, KEGG or MetaCyc, so a group may be only a fragment of its pathway.

- N2-Acetyl-L-ornithine + H2O => Acetate + L Ornithine in the cytosol. Acetylornithine deacetylase (EC 3.5.1.14, 3.5.1.16), no gene assigned.
- 2-Oxoglutarate + L Ornithine => L-Glutamate + L-Glutamate 5-semialdehyde in the cytosol. Ornithine transaminase (EC 2.6.1.13), encoded by WP_083541831.1.
- H2O + 4-Imidazolone-5-propanoate => N-Formimidoyl-L-glutamate in the cytosol. Imidazolonepropionase (EC 3.5.2, 3.5.2.7), encoded by WP_068400791.1.
- H2O + S-Ribosyl-L-homocysteine => L-Homocysteine + D-Ribose in the cytosol. 5 deoxyribos 5 ylhomocysteinase (EC 4.4.1.21), no gene assigned.

Subsystem: Amino acids and related molecules